Organism: Erwinia tasmaniensis Et1/99. Proteins placed by automatic annotation (unreviewed entries).

Sub-pathway: acetyl-CoA from acetate
Step 2 of 2: phosphate acetyltransferase (EC 2.3.1.8). Genes: pta (ETA_11930, B2VIP5)
  acetyl-CoA + phosphate = acetyl phosphate + CoA [RHEA:19521]

Pathway: acetyl-CoA biosynthesis (metabolic intermediate biosynthesis) in Erwinia tasmaniensis Et1/99.
